Organism: Malus domestica
Source: MapMan bin assignment (PLAZA 5.0)

Genes assigned to this bin (8):
MD09G1278700, MD09G1278800, MD09G1278900, MD09G1279000, MD13G1022400, MD14G1236400, MD16G1023600, MD17G1260900

MapMan bin: Phytohormone action > abscisic acid > perception and signalling > receptor activities > recruitment factor (CAR)
Identifier: 11.1.2.1.2
Parent bin: Phytohormone action > abscisic acid > perception and signalling > receptor activities
